GMP biosynthesis in Ruminococcus bromii

Class: Purine metabolism. Proteins placed by automatic annotation (unreviewed entries).

Sub-pathway: GMP from XMP (L-Gln route)
Step 1 of 1: GMP synthase (glutamine-hydrolyzing) (EC 6.3.5.2). Genes: guaA (RBATCC27255_01238, A0A2N0UMI6)
  XMP + L-glutamine + ATP + H2O = GMP + L-glutamate + AMP + diphosphate + 2 H(+) [RHEA:11680]
